# O-Antigen nucleotide sugar biosynthesis - Serratia quinivorans
KEGG pathway squ00541
Organism: Serratia quinivorans (Prokaryotes > Bacteria > Enterobacteria > Serratia)
Genes are placed on KEGG's reference pathway by orthology. The organism may not use every step.
Only part of this genome's gene assignments is listed here.
Class: Metabolism > Glycan biosynthesis and metabolism

## Und-P-alpha-L-Ara4N biosynthesis, UDP-Glc => UDP-L-Ara4FN => Und-P-alpha-L-Ara4N (module M00761, complete in this genome)
Step 1: UDP-glucose => UDP-glucuronate. UDP-glucose + H2O + 2 NAD+ <=> UDP-glucuronate + 2 NADH + 2 H+ (R00286, EC 1.1.1.22). Catalysed by UDPglucose 6-dehydrogenase: E4343_02555.
Step 2: UDP-glucuronate => UDP-L-Ara4O. UDP-glucuronate + NAD+ <=> UDP-L-Ara4O + CO2 + NADH + H+ (R07658, EC 1.1.1.305). Catalysed by UDP-4-amino-4-deoxy-L-arabinose formyltransferase / UDP-glucuronic acid dehydrogenase (UDP-4-keto-hexauronic acid decarboxylating): arnA (E4343_05430).
Step 3: UDP-L-Ara4O => UDP-L-Ara4N. UDP-L-Ara4O + L-Glutamate <=> UDP-L-Ara4N + 2-Oxoglutarate (R07659, EC 2.6.1.87). Catalysed by UDP-4-amino-4-deoxy-L-arabinose-oxoglutarate aminotransferase: arnB (E4343_05440).
Step 4: UDP-L-Ara4N => UDP-L-Ara4FN. 10-Formyltetrahydrofolate + UDP-L-Ara4N <=> Tetrahydrofolate + UDP-L-Ara4FN (R07660, EC 2.1.2.13). Catalysed by UDP-4-amino-4-deoxy-L-arabinose formyltransferase / UDP-glucuronic acid dehydrogenase (UDP-4-keto-hexauronic acid decarboxylating): arnA.
Step 5: UDP-L-Ara4FN => Undecaprenyl phosphate alpha-L-Ara4FN. UDP-L-Ara4FN + di-trans,poly-cis-Undecaprenyl phosphate <=> Undecaprenyl phosphate alpha-L-Ara4FN + UDP (R07661, EC 2.4.2.53). Catalysed by undecaprenyl-phosphate 4-deoxy-4-formamido-L-arabinose transferase: arnC (E4343_05435).
Step 6: Undecaprenyl phosphate alpha-L-Ara4FN => Undecaprenyl phosphate alpha-L-Ara4N. Undecaprenyl phosphate alpha-L-Ara4FN + H2O <=> Undecaprenyl phosphate alpha-L-Ara4N + Formate (R07662, EC 3.5.1.-). Catalysed by undecaprenyl phosphate-alpha-L-ara4FN deformylase: E4343_05425.

## ADP-LDmanHep biosynthesis, sedoheptulose-7P => ADP-LDmanHep (module M00064, complete in this genome)
Step 1: Sedoheptulose 7-phosphate <=> D-glycero-beta-D-manno-Heptose 7-phosphate (R05645, EC 5.3.1.28). Catalysed by D-sedoheptulose 7-phosphate isomerase: lpcA (E4343_11745).
Step 2: D-glycero-beta-D-manno-Heptose 7-phosphate => D-glycero-beta-D-manno-Heptose 1,7-bisphosphate. ATP + D-glycero-beta-D-manno-Heptose 7-phosphate <=> ADP + D-glycero-beta-D-manno-Heptose 1,7-bisphosphate (R05646, EC 2.7.1.167). Catalysed by D-beta-D-heptose 7-phosphate kinase / D-beta-D-heptose 1-phosphate adenosyltransferase: hldE (E4343_19340).
Step 3: D-glycero-beta-D-manno-Heptose 1,7-bisphosphate => D-glycero-beta-D-manno-Heptose 1-phosphate. D-glycero-beta-D-manno-Heptose 1,7-bisphosphate + H2O <=> D-glycero-beta-D-manno-Heptose 1-phosphate + Orthophosphate (R05647, EC 3.1.3.82). Catalysed by D-glycero-D-manno-heptose 1,7-bisphosphate phosphatase: gmhB (E4343_21670).
Step 4: D-glycero-beta-D-manno-Heptose 1-phosphate => ADP-D-glycero-beta-D-manno-heptose. ATP + D-glycero-beta-D-manno-Heptose 1-phosphate <=> Diphosphate + ADP-D-glycero-beta-D-manno-heptose (R05644, EC 2.7.7.70). Catalysed by D-beta-D-heptose 7-phosphate kinase / D-beta-D-heptose 1-phosphate adenosyltransferase: hldE.
Step 5: ADP-D-glycero-beta-D-manno-heptose <=> ADP-L-glycero-beta-D-manno-heptose (R05176, EC 5.1.3.20). Catalysed by ADP-L-glycero-D-manno-heptose 6-epimerase: rfaD (E4343_16680).

## CMP-KDO biosynthesis, ribulose-5P => CMP-KDO (module M00063, complete in this genome)
Step 1: D-Ribulose 5-phosphate <=> D-Arabinose 5-phosphate. D-Arabinose 5-phosphate <=> D-Ribulose 5-phosphate (R01530, EC 5.3.1.13). Catalysed by arabinose-5-phosphate isomerase: kdsD (E4343_18955).
Step 2: D-Arabinose 5-phosphate => 3-Deoxy-D-manno-octulosonate 8-phosphate. 3-Deoxy-D-manno-octulosonate 8-phosphate + Orthophosphate <=> Phosphoenolpyruvate + D-Arabinose 5-phosphate + H2O (R03254, EC 2.5.1.55). Catalysed by 2-dehydro-3-deoxyphosphooctonate aldolase (KDO 8-P synthase): kdsA (E4343_06170).
Step 3: 3-Deoxy-D-manno-octulosonate 8-phosphate => 3-Deoxy-D-manno-octulosonate. 3-Deoxy-D-manno-octulosonate 8-phosphate + H2O <=> 3-Deoxy-D-manno-octulosonate + Orthophosphate (R03350, EC 3.1.3.45). Catalysed by 3-deoxy-D-manno-octulosonate 8-phosphate phosphatase (KDO 8-P phosphatase): kdsC (E4343_18950).
Step 4: 3-Deoxy-D-manno-octulosonate => CMP-3-deoxy-D-manno-octulosonate. CTP + 3-Deoxy-D-manno-octulosonate <=> Diphosphate + CMP-3-deoxy-D-manno-octulosonate (R03351, EC 2.7.7.38). Catalysed by 3-deoxy-manno-octulosonate cytidylyltransferase (CMP-KDO synthetase): kdsB (E4343_07540).

## dTDP-D-Fuc4NAc biosynthesis, Glc-1P => dTDP-D-Fuc4NAc (module M01025, complete in this genome)
Step 1: D-Glucose 1-phosphate => dTDP-glucose. dTTP + D-Glucose 1-phosphate <=> Diphosphate + dTDP-glucose (R02328, EC 2.7.7.24). Catalysed by glucose-1-phosphate thymidylyltransferase: E4343_15460.
Step 2: dTDP-glucose => dTDP-4-oxo-6-deoxy-D-glucose. dTDP-glucose <=> dTDP-4-oxo-6-deoxy-D-glucose + H2O (R06513, EC 4.2.1.46). Catalysed by dTDP-glucose 4,6-dehydratase: rffG (E4343_15465).
Step 3: dTDP-4-oxo-6-deoxy-D-glucose => dTDP-4-amino-4,6-dideoxy-D-galactose. dTDP-4-amino-4,6-dideoxy-D-galactose + 2-Oxoglutarate <=> dTDP-4-oxo-6-deoxy-D-glucose + L-Glutamate (R04438, EC 2.6.1.59). Catalysed by dTDP-4-amino-4,6-dideoxygalactose transaminase: rffA (E4343_15450).
Step 4: dTDP-4-amino-4,6-dideoxy-D-galactose => dTDP-4-acetamido-4,6-dideoxy-alpha-D-galactose. Acetyl-CoA + dTDP-4-amino-4,6-dideoxy-D-galactose <=> CoA + dTDP-4-acetamido-4,6-dideoxy-alpha-D-galactose (R10142, EC 2.3.1.210). Catalysed by dTDP-4-amino-4,6-dideoxy-D-galactose acyltransferase: rffC (E4343_15455).

## UDP-ManNAcA biosynthesis, UDP-GlcNAc => UDP-ManNAcA (module M01014, complete in this genome)
Step 1: UDP-N-acetyl-alpha-D-glucosamine <=> UDP-N-acetyl-D-mannosamine (R00420, EC 5.1.3.14). Catalysed by UDP-N-acetylglucosamine 2-epimerase (non-hydrolysing): E4343_15475.
Step 2: UDP-N-acetyl-D-mannosamine => UDP-N-acetyl-D-mannosaminouronate. UDP-N-acetyl-D-mannosamine + 2 NAD+ + H2O <=> UDP-N-acetyl-D-mannosaminouronate + 2 NADH + 2 H+ (R03317, EC 1.1.1.336). Catalysed by UDP-N-acetyl-D-mannosaminuronic acid dehydrogenase: wecC (E4343_15470).

## GDP-DDmanHep biosynthesis, sedoheptulose-7P => GDP-DDmanHep (module M01028, partly present)
Step 1: Sedoheptulose 7-phosphate <=> D-glycero-alpha-D-manno-Heptose 7-phosphate (R09769, EC 5.3.1.28). Catalysed by D-sedoheptulose 7-phosphate isomerase: lpcA.
Step 2: D-glycero-alpha-D-manno-Heptose 7-phosphate => D-glycero-alpha-D-manno-Heptose 1,7-bisphosphate. Reaction R09770.
Step 3: D-glycero-alpha-D-manno-Heptose 1,7-bisphosphate => D-glycero-alpha-D-manno-Heptose 1-phosphate. D-glycero-alpha-D-manno-Heptose 1,7-bisphosphate + H2O <=> D-glycero-alpha-D-manno-Heptose 1-phosphate + Orthophosphate (R09771, EC 3.1.3.83). Catalysed by D-glycero-D-manno-heptose 1,7-bisphosphate phosphatase: gmhB.
Step 4: D-glycero-alpha-D-manno-Heptose 1-phosphate => GDP-D-glycero-alpha-D-manno-heptose. Reaction R09772.

## Further reactions
- N,N'-Diacetyllegionaminate => CMP-N,N'-diacetyllegionaminate. CTP + N,N'-Diacetyllegionaminate <=> CMP-N,N'-diacetyllegionaminate + Diphosphate (R10182, EC 2.7.7.82). Catalysed by CMP-N,N'-diacetyllegionaminic acid synthase: E4343_08210.
- D-Mannose 1-phosphate <=> GDP-mannose. GTP + D-Mannose 1-phosphate <=> Diphosphate + GDP-mannose (R00885, EC 2.7.7.13). Catalysed by mannose-1-phosphate guanylyltransferase: E4343_08165.
- D-Glucose 1-phosphate <=> UDP-glucose. UTP + D-Glucose 1-phosphate <=> Diphosphate + UDP-glucose (R00289, EC 2.7.7.9). Catalysed by UTP--glucose-1-phosphate uridylyltransferase: galU (E4343_02550), E4343_08230, galU (E4343_08235).
- N-Acetyl-alpha-D-glucosamine 1-phosphate => UDP-N-acetyl-alpha-D-glucosamine. UTP + N-Acetyl-alpha-D-glucosamine 1-phosphate <=> Diphosphate + UDP-N-acetyl-alpha-D-glucosamine (R00416, EC 2.7.7.23). Catalysed by bifunctional UDP-N-acetylglucosamine pyrophosphorylase / glucosamine-1-phosphate N-acetyltransferase: glmU (E4343_16225).

## Modules complete in this genome
- CMP-KDO biosynthesis, ribulose-5P => CMP-KDO (M00063)
- ADP-LDmanHep biosynthesis, sedoheptulose-7P => ADP-LDmanHep (M00064)
- Und-P-alpha-L-Ara4N biosynthesis, UDP-Glc => UDP-L-Ara4FN => Und-P-alpha-L-Ara4N (M00761)
- UDP-ManNAcA biosynthesis, UDP-GlcNAc => UDP-ManNAcA (M01014)
- dTDP-D-Fuc4NAc biosynthesis, Glc-1P => dTDP-D-Fuc4NAc (M01025)
